L-serine biosynthesis in Oceanodroma tethys

Class: Amino-acid biosynthesis. Proteins placed by automatic annotation (unreviewed entries).

Sub-pathway: L-serine from 3-phospho-D-glycerate
Step 2 of 3: phosphoserine transaminase (EC 2.6.1.52). Genes: Psat1 (HYDTET_R10235, A0A7K9M4P7)
  O-phospho-L-serine + 2-oxoglutarate = 3-phosphooxypyruvate + L-glutamate [RHEA:14329]
Step 3 of 3: phosphoserine phosphatase (EC 3.1.3.3). Genes: Psph (HYDTET_R14041, A0A7K9MW90)
  O-phospho-L-serine + H2O = L-serine + phosphate [RHEA:21208]
  O-phospho-D-serine + H2O = D-serine + phosphate [RHEA:24873]
